Glycerol fermentation in Lineolata rhizophorae

Class: Polyol metabolism. Proteins placed by automatic annotation (unreviewed entries).

Sub-pathway: glycerone phosphate from glycerol (oxidative route)
Step 2 of 2: glycerone kinase (EC 2.7.1.29); triokinase (EC 2.7.1.28). Genes: BDY21DRAFT_330771 (A0A6A6PEG1)
  dihydroxyacetone + ATP = dihydroxyacetone phosphate + ADP + H(+) [RHEA:15773]
  D-glyceraldehyde + ATP = D-glyceraldehyde 3-phosphate + ADP + H(+) [RHEA:13941]
